# Histidine metabolism - Pyrus x bretschneideri (Chinese white pear)
KEGG pathway pxb00340
Organism: Pyrus x bretschneideri (Chinese white pear) (Eukaryotes > Plants > Eudicots > Rose family)
Derived from the reference map by orthology, which does not show that the pathway is active here.
Class: Metabolism > Amino acid metabolism

Histidine biosynthesis, PRPP => histidine (module M00026, complete in this genome)
1. 5-Phospho-alpha-D-ribose 1-diphosphate <=> 1-(5-Phospho-D-ribosyl)-ATP. 1-(5-Phospho-D-ribosyl)-ATP + Diphosphate <=> ATP + 5-Phospho-alpha-D-ribose 1-diphosphate (R01071, EC 2.4.2.17). Catalysed by ATP phosphoribosyltransferase: 103934810, 103951123, 103957900.
2. 1-(5-Phospho-D-ribosyl)-ATP => Phosphoribosyl-AMP. 1-(5-Phospho-D-ribosyl)-ATP + H2O <=> Phosphoribosyl-AMP + Diphosphate (R04035, EC 3.6.1.31). Catalysed by phosphoribosyl-AMP cyclohydrolase / phosphoribosyl-ATP pyrophosphohydrolase: 103948885, 103934311, 103930643.
3. Phosphoribosyl-AMP => 5-(5-Phospho-D-ribosylaminoformimino)-1-(5-phosphoribosyl)-imidazole-4-carboxamide. Phosphoribosyl-AMP + H2O <=> 5-(5-Phospho-D-ribosylaminoformimino)-1-(5-phosphoribosyl)-imidazole-4-carboxamide (R04037, EC 3.5.4.19). Catalysed by phosphoribosyl-AMP cyclohydrolase / phosphoribosyl-ATP pyrophosphohydrolase: 103948885, 103934311, 103930643.
4. 5-(5-Phospho-D-ribosylaminoformimino)-1-(5-phosphoribosyl)-imidazole-4-carboxamide <=> N-(5'-Phospho-D-1'-ribulosylformimino)-5-amino-1-(5''-phospho-D-ribosyl)-4-imidazolecarboxamide (R04640, EC 5.3.1.16). Catalysed by phosphoribosylformimino-5-aminoimidazole carboxamide ribotide isomerase: 103929466, 103963608.
5. N-(5'-Phospho-D-1'-ribulosylformimino)-5-amino-1-(5''-phospho-D-ribosyl)-4-imidazolecarboxamide => D-erythro-1-(Imidazol-4-yl)glycerol 3-phosphate. N-(5'-Phospho-D-1'-ribulosylformimino)-5-amino-1-(5''-phospho-D-ribosyl)-4-imidazolecarboxamide + L-Glutamine <=> D-erythro-1-(Imidazol-4-yl)glycerol 3-phosphate + 1-(5'-Phosphoribosyl)-5-amino-4-imidazolecarboxamide + L-Glutamate (R04558, EC 4.3.2.10). Catalysed by imidazole glycerol-phosphate synthase: 103951387.
6. D-erythro-1-(Imidazol-4-yl)glycerol 3-phosphate => 3-(Imidazol-4-yl)-2-oxopropyl phosphate. D-erythro-1-(Imidazol-4-yl)glycerol 3-phosphate <=> 3-(Imidazol-4-yl)-2-oxopropyl phosphate + H2O (R03457, EC 4.2.1.19). Catalysed by imidazoleglycerol-phosphate dehydratase: 103935987, 103959220.
7. 3-(Imidazol-4-yl)-2-oxopropyl phosphate <=> L-Histidinol phosphate. L-Histidinol phosphate + 2-Oxoglutarate <=> 3-(Imidazol-4-yl)-2-oxopropyl phosphate + L-Glutamate (R03243, EC 2.6.1.9). Catalysed by histidinol-phosphate aminotransferase: 103944280, 103955216, 103956391, 103963645.
8. L-Histidinol phosphate => L-Histidinol. L-Histidinol phosphate + H2O <=> L-Histidinol + Orthophosphate (R03013, EC 3.1.3.15). Catalysed by inositol-phosphate phosphatase / L-galactose 1-phosphate phosphatase / histidinol-phosphatase: 103939855, 103962046.
9. L-Histidinol => L-Histidinal. L-Histidinol + NAD+ <=> L-Histidinal + NADH + H+ (R03012, EC 1.1.1.23). Catalysed by histidinol dehydrogenase: 103952361.
10. L-Histidinal => L-Histidine. L-Histidinal + H2O + NAD+ <=> L-Histidine + NADH + H+ (R01163, EC 1.1.1.23). Catalysed by histidinol dehydrogenase: 103952361.

Further reactions
* Imidazole-4-acetaldehyde => Imidazole-4-acetate. Imidazole-4-acetaldehyde + NAD+ + H2O <=> Imidazole-4-acetate + NADH + H+ (R04065, EC 1.2.1.3). Catalysed by aldehyde dehydrogenase (NAD+): 103953515, 103953517, 103946793, 103938024, 103967503, 103967515, 103941661, 103966741; aldehyde dehydrogenase family 7 member A1: 103950259, 103929705.
* Carnosine => beta-Alanyl-N(pi)-methyl-L-histidine. S-Adenosyl-L-methionine + Carnosine <=> S-Adenosyl-L-homocysteine + beta-Alanyl-N(pi)-methyl-L-histidine (R02144, EC 2.1.1.22). Catalysed by carnosine N-methyltransferase: 103966510, 103964168.

Modules complete in this genome
* Histidine biosynthesis, PRPP => histidine (M00026)
